GMP biosynthesis via salvage pathway in Fructilactobacillus florum 8D

Class: Purine metabolism. Proteins placed by automatic annotation (unreviewed entries).

Sub-pathway: GMP from guanine
Step 1 of 1: hypoxanthine phosphoribosyltransferase (EC 2.4.2.8). Genes: B808_662 (W9EHD9)
  IMP + diphosphate = hypoxanthine + 5-phospho-alpha-D-ribose 1-diphosphate [RHEA:17973]
  GMP + diphosphate = guanine + 5-phospho-alpha-D-ribose 1-diphosphate [RHEA:25424]
